Pathway: Folate biosynthesis - Rossellomorea vietnamensis
KEGG pathway bvq00790
Organism: Rossellomorea vietnamensis (Prokaryotes > Bacteria > Bacilli > Rossellomorea)
Genes are placed on KEGG's reference pathway by orthology. The organism may not use every step.
Class: Metabolism > Metabolism of cofactors and vitamins

Tetrahydrofolate biosynthesis, GTP => THF (module M00126, complete in this genome)
(1) GTP => Formamidopyrimidine nucleoside triphosphate. GTP + H2O <=> Formamidopyrimidine nucleoside triphosphate (R00428, EC 3.5.4.16). Catalysed by GTP cyclohydrolase IA: folE (FHE72_13995).
(2) Formamidopyrimidine nucleoside triphosphate => 2,5-Diaminopyrimidine nucleoside triphosphate. Formamidopyrimidine nucleoside triphosphate + H2O <=> 2,5-Diaminopyrimidine nucleoside triphosphate + Formate (R05046, EC 3.5.4.16). Catalysed by GTP cyclohydrolase IA: folE.
(3) 2,5-Diaminopyrimidine nucleoside triphosphate <=> 2,5-Diamino-6-(5'-triphosphoryl-3',4'-trihydroxy-2'-oxopentyl)-amino-4-oxopyrimidine (R05048, EC 3.5.4.16). Catalysed by GTP cyclohydrolase IA: folE.
(4) 2,5-Diamino-6-(5'-triphosphoryl-3',4'-trihydroxy-2'-oxopentyl)-amino-4-oxopyrimidine => 7,8-Dihydroneopterin 3'-triphosphate. 7,8-Dihydroneopterin 3'-triphosphate + H2O <=> 2,5-Diamino-6-(5'-triphosphoryl-3',4'-trihydroxy-2'-oxopentyl)-amino-4-oxopyrimidine (R04639, EC 3.5.4.16). Catalysed by GTP cyclohydrolase IA: folE.
(5) 7,8-Dihydroneopterin 3'-triphosphate => Dihydroneopterin phosphate. 7,8-Dihydroneopterin 3'-triphosphate + H2O <=> Dihydroneopterin phosphate + Diphosphate (R04638, EC 3.6.1.67). Catalysed by dihydroneopterin triphosphate diphosphatase: FHE72_05310.
(6) Dihydroneopterin phosphate => 7,8-Dihydroneopterin. Reaction R04621. No gene is listed for this step.
- Alternative to steps 5-6: 7,8-Dihydroneopterin 3'-triphosphate => 7,8-Dihydroneopterin. 7,8-Dihydroneopterin 3'-triphosphate + 3 H2O <=> 7,8-Dihydroneopterin + 3 Orthophosphate (R04620, EC 3.1.3.1). Catalysed by alkaline phosphatase: FHE72_19975, FHE72_22185.
(7) 7,8-Dihydroneopterin => 6-(Hydroxymethyl)-7,8-dihydropterin. 7,8-Dihydroneopterin <=> Glycolaldehyde + 6-(Hydroxymethyl)-7,8-dihydropterin (R03504, EC 4.1.2.25). Catalysed by 7,8-dihydroneopterin aldolase/epimerase/oxygenase: folB (FHE72_00485).
(8) 6-(Hydroxymethyl)-7,8-dihydropterin => 6-Hydroxymethyl-7,8-dihydropterin diphosphate. ATP + 6-(Hydroxymethyl)-7,8-dihydropterin <=> AMP + 6-Hydroxymethyl-7,8-dihydropterin diphosphate (R03503, EC 2.7.6.3). Catalysed by 2-amino-4-hydroxy-6-hydroxymethyldihydropteridine diphosphokinase: folK (FHE72_00490).
(9) From the product of step 7: 6-(Hydroxymethyl)-7,8-dihydropterin => Dihydropteroate. 6-(Hydroxymethyl)-7,8-dihydropterin + 4-Aminobenzoate <=> Dihydropteroate + H2O (R03066, EC 2.5.1.15). Catalysed by dihydropteroate synthase: folP (FHE72_00480).
(10) From the product of step 8: 6-Hydroxymethyl-7,8-dihydropterin diphosphate => Dihydropteroate. 6-Hydroxymethyl-7,8-dihydropterin diphosphate + 4-Aminobenzoate <=> Diphosphate + Dihydropteroate (R03067, EC 2.5.1.15). Catalysed by dihydropteroate synthase: folP.
(11) Dihydropteroate => Dihydrofolate. ATP + Dihydropteroate + L-Glutamate <=> ADP + Orthophosphate + Dihydrofolate (R02237, EC 6.3.2.12, 6.3.2.17). Catalysed by dihydrofolate synthase / folylpolyglutamate synthase: FHE72_16055.
(12) Dihydrofolate <=> Tetrahydrofolate. Tetrahydrofolate + NAD+ <=> Dihydrofolate + NADH + H+ (R00936, EC 1.5.1.3). Catalysed by dihydrofolate reductase: FHE72_13520. Alternatively: Tetrahydrofolate + NADP+ <=> Dihydrofolate + NADPH + H+ (R00939, EC 1.5.1.3). Catalysed by dihydrofolate reductase: FHE72_13520.

Molybdenum cofactor biosynthesis, GTP => molybdenum cofactor (module M00880, complete in this genome)
(1) GTP => (8S)-3',8-Cyclo-7,8-dihydroguanosine 5'-triphosphate. GTP + S-Adenosyl-L-methionine + Reduced acceptor <=> (8S)-3',8-Cyclo-7,8-dihydroguanosine 5'-triphosphate + 5'-Deoxyadenosine + L-Methionine + Acceptor (R09394, EC 4.1.99.22). Catalysed by GTP 3',8-cyclase: moaA (FHE72_18170).
(2) (8S)-3',8-Cyclo-7,8-dihydroguanosine 5'-triphosphate => Precursor Z. (8S)-3',8-Cyclo-7,8-dihydroguanosine 5'-triphosphate + H2O <=> Precursor Z + Diphosphate (R11372, EC 4.6.1.17). Catalysed by cyclic pyranopterin monophosphate synthase: moaC (FHE72_18185).
(3) Precursor Z => Molybdopterin. Precursor Z + 2 Thiocarboxy-[sulfur-carrier protein] <=> Molybdopterin + 2 Sulfur-carrier protein (R09395, EC 2.8.1.12). Catalysed by molybdopterin synthase catalytic subunit: FHE72_18210.
(4) Molybdopterin => Adenylated molybdopterin. ATP + Molybdopterin <=> Diphosphate + Adenylated molybdopterin (R09726, EC 2.7.7.75). Catalysed by molybdopterin adenylyltransferase: FHE72_18200.
(5) Adenylated molybdopterin => Molybdoenzyme molybdenum cofactor. Adenylated molybdopterin + Molybdate <=> Molybdoenzyme molybdenum cofactor + AMP + H2O (R09735, EC 2.10.1.1). Catalysed by molybdopterin molybdotransferase: FHE72_18215.

PreQ1 biosynthesis, GTP => 7-Aminomethyl-7-deazaguanine (module M00988, partly present)
(1) GTP => Formamidopyrimidine nucleoside triphosphate. Reaction R00428 (folE), as in step 1 of module M00126.
(2) Formamidopyrimidine nucleoside triphosphate => 2,5-Diaminopyrimidine nucleoside triphosphate. Reaction R05046 (folE), as in step 2 of module M00126.
(3) 2,5-Diaminopyrimidine nucleoside triphosphate => 2,5-Diamino-6-(5'-triphosphoryl-3',4'-trihydroxy-2'-oxopentyl)-amino-4-oxopyrimidine. Reaction R05048 (folE), as in step 3 of module M00126.
(4) 2,5-Diamino-6-(5'-triphosphoryl-3',4'-trihydroxy-2'-oxopentyl)-amino-4-oxopyrimidine => 7,8-Dihydroneopterin 3'-triphosphate. Reaction R04639 (folE), as in step 4 of module M00126.
(5) 7,8-Dihydroneopterin 3'-triphosphate => 6-Carboxy-5,6,7,8-tetrahydropterin. 7,8-Dihydroneopterin 3'-triphosphate + H2O <=> 6-Carboxy-5,6,7,8-tetrahydropterin + Acetaldehyde + Triphosphate (R09959, EC 4.1.2.50). Catalysed by 6-pyruvoyltetrahydropterin/6-carboxytetrahydropterin synthase: queD (FHE72_08775).
(6) 6-Carboxy-5,6,7,8-tetrahydropterin => 7-Carboxy-7-carbaguanine. 6-Carboxy-5,6,7,8-tetrahydropterin <=> 7-Carboxy-7-carbaguanine + Ammonia (R10002, EC 4.3.99.3). Catalysed by 7-carboxy-7-deazaguanine synthase: queE (FHE72_08780).
(7) 7-Carboxy-7-carbaguanine => 7-Cyano-7-carbaguanine. 2 ATP + Ammonia + 7-Carboxy-7-carbaguanine <=> 2 AMP + 2 Diphosphate + 7-Cyano-7-carbaguanine (R09978, EC 6.3.4.20). Catalysed by 7-cyano-7-deazaguanine synthase: queC (FHE72_08770).
(8) 7-Cyano-7-carbaguanine => 7-Aminomethyl-7-carbaguanine. Reaction R07605. No gene is listed for this step.

Further reactions
- GTP => 2,5-Diamino-6-(5-phospho-D-ribosylamino)pyrimidin-4(3H)-one. GTP + 4 H2O <=> Formate + 2,5-Diamino-6-(5-phospho-D-ribosylamino)pyrimidin-4(3H)-one + 2 Orthophosphate (R00425, EC 3.5.4.25). Catalysed by 3,4-dihydroxy 2-butanone 4-phosphate synthase / GTP cyclohydrolase II: FHE72_13175.
- 7,8-Dihydroneopterin 3'-triphosphate => 6-Pyruvoyltetrahydropterin. 7,8-Dihydroneopterin 3'-triphosphate <=> 6-Pyruvoyltetrahydropterin + Triphosphate (R04286, EC 4.2.3.12). Catalysed by 6-pyruvoyltetrahydropterin/6-carboxytetrahydropterin synthase: queD.
- 7,8-Dihydroneopterin => 7,8-Dihydroxanthopterin. 7,8-Dihydroneopterin + Oxygen <=> 7,8-Dihydroxanthopterin + Formate + Glycolaldehyde (R11037, EC 1.13.11.81). Catalysed by 7,8-dihydroneopterin aldolase/epimerase/oxygenase: folB.
- 7,8-Dihydroneopterin <=> 7,8-Dihydromonapterin (R11073, EC 5.1.99.8). Catalysed by 7,8-dihydroneopterin aldolase/epimerase/oxygenase: folB.
- Dihydrofolate <=> Folate. Dihydrofolate + NAD+ <=> Folate + NADH + H+ (R02235, EC 1.5.1.3). Catalysed by dihydrofolate reductase: FHE72_13520.
- Folate => Tetrahydrofolate. Tetrahydrofolate + 2 NAD+ <=> Folate + 2 NADH + 2 H+ (R00937, EC 1.5.1.3). Catalysed by dihydrofolate reductase: FHE72_13520.
- Tetrahydrofolate <=> THF-L-glutamate. ATP + Tetrahydrofolate + L-Glutamate <=> ADP + Orthophosphate + THF-L-glutamate (R00942, EC 6.3.2.17). Catalysed by dihydrofolate synthase / folylpolyglutamate synthase: FHE72_16055.
- Folate => Tetrahydrofolate. Tetrahydrofolate + 2 NADP+ <=> Folate + 2 NADPH + 2 H+ (R00940, EC 1.5.1.3). Catalysed by dihydrofolate reductase: FHE72_13520.
- Dihydrofolate <=> Folate. Dihydrofolate + NADP+ <=> Folate + NADPH + H+ (R02236, EC 1.5.1.3). Catalysed by dihydrofolate reductase: FHE72_13520.
- 7,8-Dihydrobiopterin => Tetrahydrobiopterin. Tetrahydrobiopterin + NADP+ <=> 7,8-Dihydrobiopterin + NADPH + H+ (R11765, EC 1.5.1.3). Catalysed by dihydrofolate reductase: FHE72_13520.
- Molybdoenzyme molybdenum cofactor => Guanylyl molybdenum cofactor. Molybdoenzyme molybdenum cofactor + GTP <=> Guanylyl molybdenum cofactor + Diphosphate (R11581, EC 2.7.7.77). Catalysed by molybdenum cofactor guanylyltransferase: FHE72_18175.
- Chorismate => 4-Amino-4-deoxychorismate. Chorismate + 2 L-Glutamine + H2O <=> 4-Amino-4-deoxychorismate + 2 L-Glutamate + Ammonia (R12939, EC 2.6.1.123). Catalysed by 4-amino-4-deoxychorismate synthase (2-amino-4-deoxychorismate-forming) component II: pabA (FHE72_00470).
- THF-polyglutamate <=> THF-polyglutamate. ATP + THF-polyglutamate(n) + L-Glutamate <=> ADP + Orthophosphate + THF-polyglutamate(n+1) (R04241, EC 6.3.2.17). Catalysed by dihydrofolate synthase / folylpolyglutamate synthase: FHE72_16055.

Modules complete in this genome
- Tetrahydrofolate biosynthesis, GTP => THF (M00126)
- Molybdenum cofactor biosynthesis, GTP => molybdenum cofactor (M00880)
